Organism: Verticillium longisporum. Proteins placed by automatic annotation (unreviewed entries).

Sub-pathway: phenylpyruvate from prephenate
Step 1 of 1: prephenate dehydratase (EC 4.2.1.51). Genes: BN1708_004537 (A0A0G4M1F7)
  prephenate + H(+) = 3-phenylpyruvate + CO2 + H2O [RHEA:21648]

Pathway: L-phenylalanine biosynthesis (amino-acid biosynthesis) in Verticillium longisporum.
